A KEGG organism pathway
Organism: Rhodobacteraceae bacterium SC52 (Prokaryotes > Bacteria > Alphaproteobacteria > unclassified Paracoccaceae)
The steps and any description are KEGG's general ones. This genome's genes are matched to them by orthology.
Only part of this genome's gene assignments is listed here.

Reaction sequence 1
Step 1: Phosphoenolpyruvate + D-Erythrose 4-phosphate => 2-Dehydro-3-deoxy-D-arabino-heptonate 7-phosphate. Phosphoenolpyruvate + D-Erythrose 4-phosphate + H2O <=> 2-Dehydro-3-deoxy-D-arabino-heptonate 7-phosphate + Orthophosphate (R01826, EC 2.5.1.54). Catalysed by 3-deoxy-7-phosphoheptulonate synthase: G5B39_11985.
Step 2: 2-Dehydro-3-deoxy-D-arabino-heptonate 7-phosphate => 3-Dehydroquinate. 2-Dehydro-3-deoxy-D-arabino-heptonate 7-phosphate <=> 3-Dehydroquinate + Orthophosphate (R03083, EC 4.2.3.4). Catalysed by 3-dehydroquinate synthase: G5B39_09155.
Step 3: 3-Dehydroquinate <=> 3-Dehydroshikimate. 3-Dehydroquinate <=> 3-Dehydroshikimate + H2O (R03084, EC 4.2.1.10). Catalysed by 3-dehydroquinate dehydratase II: aroQ (G5B39_07520).
Step 4: 3-Dehydroshikimate <=> Shikimate. Shikimate + NADP+ <=> 3-Dehydroshikimate + NADPH + H+ (R02413, EC 1.1.1.25). Catalysed by shikimate dehydrogenase: G5B39_02940.
Step 5: Shikimate => Shikimate 3-phosphate. ATP + Shikimate <=> ADP + Shikimate 3-phosphate (R02412, EC 2.7.1.71). Catalysed by shikimate kinase: G5B39_09150.
Step 6: Shikimate 3-phosphate <=> 5-O-(1-Carboxyvinyl)-3-phosphoshikimate. Phosphoenolpyruvate + Shikimate 3-phosphate <=> Orthophosphate + 5-O-(1-Carboxyvinyl)-3-phosphoshikimate (R03460, EC 2.5.1.19). Catalysed by 3-phosphoshikimate 1-carboxyvinyltransferase: aroA (G5B39_05985).
Step 7: 5-O-(1-Carboxyvinyl)-3-phosphoshikimate => Chorismate. 5-O-(1-Carboxyvinyl)-3-phosphoshikimate <=> Chorismate + Orthophosphate (R01714, EC 4.2.3.5). Catalysed by chorismate synthase: aroC (G5B39_05600).

Reaction sequence 2
Step 1: Chorismate <=> Prephenate (R01715, EC 5.4.99.5). Catalysed by chorismate mutase: G5B39_12935.
Step 2: Prephenate => Phenylpyruvate. Prephenate <=> Phenylpyruvate + H2O + CO2 (R01373, EC 4.2.1.51). Catalysed by prephenate dehydratase: G5B39_12760.
Step 3: Phenylpyruvate <=> L-Phenylalanine. L-Phenylalanine + 2-Oxoglutarate <=> Phenylpyruvate + L-Glutamate (R00694, EC 2.6.1.1, 2.6.1.57, 2.6.1.9). Catalysed by aspartate aminotransferase: G5B39_08440; histidinol-phosphate aminotransferase: G5B39_00450, G5B39_01265; aromatic-amino-acid transaminase: G5B39_13910.

Reaction sequence 3
Step 1: Chorismate <=> Prephenate. Reaction R01715 (G5B39_12935), as in step 1 of reaction sequence 2.
Step 2: Prephenate => L-Arogenate. Oxaloacetate + L-Arogenate <=> L-Aspartate + Prephenate (R01731, EC 2.6.1.57). Catalysed by aromatic-amino-acid transaminase: G5B39_13910.
Step 3: L-Arogenate => L-Tyrosine. L-Arogenate + NAD+ <=> L-Tyrosine + CO2 + NADH + H+ (R00732, EC 1.3.1.43). Catalysed by cyclohexadieny/prephenate dehydrogenase: G5B39_00445.

Reaction sequence 4
Step 1: Chorismate => Anthranilate. Chorismate + Ammonia <=> Anthranilate + Pyruvate + H2O (R00985, EC 4.1.3.27). Catalysed by anthranilate synthase component II: G5B39_12130. Alternatively: Chorismate + L-Glutamine <=> Anthranilate + Pyruvate + L-Glutamate (R00986, EC 4.1.3.27). Catalysed by anthranilate synthase component II: G5B39_12130.
Step 2: Anthranilate <=> N-(5-Phospho-D-ribosyl)anthranilate. N-(5-Phospho-D-ribosyl)anthranilate + Diphosphate <=> Anthranilate + 5-Phospho-alpha-D-ribose 1-diphosphate (R01073, EC 2.4.2.18). Catalysed by anthranilate phosphoribosyltransferase: trpD (G5B39_12135).
Step 3: N-(5-Phospho-D-ribosyl)anthranilate <=> 1-(2-Carboxyphenylamino)-1-deoxy-D-ribulose 5-phosphate (R03509, EC 5.3.1.24). Catalysed by phosphoribosylanthranilate isomerase: G5B39_00240.
Step 4: 1-(2-Carboxyphenylamino)-1-deoxy-D-ribulose 5-phosphate <=> Indoleglycerol phosphate. 1-(2-Carboxyphenylamino)-1-deoxy-D-ribulose 5-phosphate <=> Indoleglycerol phosphate + CO2 + H2O (R03508, EC 4.1.1.48). Catalysed by indole-3-glycerol phosphate synthase: trpC (G5B39_12140).
Step 5: Indoleglycerol phosphate <=> L-Tryptophan. L-Serine + Indoleglycerol phosphate <=> L-Tryptophan + D-Glyceraldehyde 3-phosphate + H2O (R02722, EC 4.2.1.20). Catalysed by tryptophan synthase alpha chain: G5B39_12480; tryptophan synthase beta chain: trpB (G5B39_00235).

Reaction sequence 5
Step 1: Chorismate <=> Prephenate. Reaction R01715 (G5B39_12935), as in step 1 of reaction sequence 2.
Step 2: Prephenate <=> 3-(4-Hydroxyphenyl)pyruvate. Prephenate + NAD+ <=> 3-(4-Hydroxyphenyl)pyruvate + CO2 + NADH + H+ (R01728, EC 1.3.1.12). Catalysed by cyclohexadieny/prephenate dehydrogenase: G5B39_00445.
Step 3: 3-(4-Hydroxyphenyl)pyruvate <=> L-Tyrosine. L-Tyrosine + 2-Oxoglutarate <=> 3-(4-Hydroxyphenyl)pyruvate + L-Glutamate (R00734, EC 2.6.1.1, 2.6.1.57, 2.6.1.9). Catalysed by aspartate aminotransferase: G5B39_08440; histidinol-phosphate aminotransferase: G5B39_00450, G5B39_01265; aromatic-amino-acid transaminase: G5B39_13910.

Further reactions
L-Arogenate => L-Phenylalanine. L-Arogenate <=> L-Phenylalanine + H2O + CO2 (R00691, EC 4.2.1.51). Catalysed by prephenate dehydratase: G5B39_12760.
Indoleglycerol phosphate <=> Indole. Indoleglycerol phosphate <=> Indole + D-Glyceraldehyde 3-phosphate (R02340, EC 4.2.1.20). Catalysed by tryptophan synthase alpha chain: G5B39_12480; tryptophan synthase beta chain: trpB.
Indole => L-Tryptophan. L-Serine + Indole <=> L-Tryptophan + H2O (R00674, EC 4.2.1.20). Catalysed by tryptophan synthase alpha chain: G5B39_12480; tryptophan synthase beta chain: trpB.

Name of this pathway: Phenylalanine, tyrosine and tryptophan biosynthesis - Rhodobacteraceae bacterium SC52
KEGG pathway faq00400
Class: Metabolism > Amino acid metabolism

Modules complete in this genome
Shikimate pathway, phosphoenolpyruvate + erythrose-4P => chorismate (M00022)
Phenylalanine biosynthesis, chorismate => phenylpyruvate => phenylalanine (M00024)
Tyrosine biosynthesis, chorismate => arogenate => tyrosine (M00040)
